alpha-Linolenic acid metabolism - Cryptotermes secundus (drywood termite)
KEGG pathway csec00592
Organism: Cryptotermes secundus (drywood termite) (Eukaryotes > Animals > Insects > other Insecta)
Projected from a reference pathway through KEGG orthologs, so not all of it need apply to this organism.
Class: Metabolism > Lipid metabolism

Reactions
Phosphatidylcholine => (9Z,12Z,15Z)-Octadecatrienoic acid. Phosphatidylcholine + H2O <=> 1-Acyl-sn-glycero-3-phosphocholine + (9Z,12Z,15Z)-Octadecatrienoic acid (R07859, EC 3.1.1.4). Catalysed by secretory phospholipase A2: 111863777, 111869405, 111869415, 111869639, 111871274, 111872966; calcium-independent phospholipase A2: iPLA2-VIA (111875780).

Other genes on the map
111862203: peroxisomal acyl-coenzyme
111873467: peroxisomal acyl-coenzyme
111874345: probable peroxisomal acyl-coenzyme
111874346: probable peroxisomal acyl-coenzyme
